A KEGG organism pathway
Organism: Sulfuricaulis limicola (Prokaryotes > Bacteria > other Gammaproteobacteria > Sulfuricaulis)
The steps and any description are KEGG's general ones. This genome's genes are matched to them by orthology.

[Genes]
  SCL_0815: endonuclease III [K10773; EC 3.2.2.-, 4.2.99.18]
  SCL_0183: DNA glycosylase [K03575; EC 3.2.2.31]
  SCL_0630: 5-hydroxymethyluracil DNA glycosylase [K10563; EC 3.2.2.23, 4.2.99.18]
  SCL_2634: DNA-3-methyladenine glycosylase [K01246; EC 3.2.2.20]
  SCL_0859: DNA polymerase [K21929; EC 3.2.2.27]
  SCL_1460: SPO1 DNA polymerase [K21929; EC 3.2.2.27]
  SCL_0131: exodeoxyribonuclease III [K01142; EC 3.1.11.2]
  SCL_2464: exodeoxyribonuclease III [K01142; EC 3.1.11.2]
  SCL_2771: DNA polymerase I [K02335; EC 2.7.7.7]
  SCL_1467: ssDNA exonuclease RecJ [K07462; EC 3.1.-.-]
  SCL_1027: NAD-dependent DNA ligase LigA [K01972; EC 6.5.1.2]

The pathway described above: Base excision repair - Sulfuricaulis limicola
KEGG pathway slim03410
Class: Genetic Information Processing > Replication and repair
